Phytohormone action > strigolactone > biosynthesis > monooxygenase (MAX1)
Aquilegia oxysepala, MapMan bin assignment (PLAZA 5.0)

Identifier: 11.9.1.4
Parent bin: Phytohormone action > strigolactone > biosynthesis

Genes assigned to this bin (1):
- Aqoxy7G04027
